Cysteine Metabolism in Chryseobacterium indologenes CI 885
Subsystem of EMBL GEMs Chryseobacterium indologenes CI 885, a genome-scale metabolic model of Chryseobacterium indologenes CI 885. It holds 12 reactions and 17 genes.
The model file names no subsystems; reactions are grouped by the subsystem or pathway that their identifiers have in BiGG, VMH, KEGG or MetaCyc, so a group may be only a fragment of its pathway.

1. Alanyl aminopeptidase (cys-gly) (AMPTASECG), EC 3.4.13.18
   Cys-Gly + H2O -> L-Cysteine + Glycine  (cytosol)
   Genes: WP_062700120.1 or WP_062701111.1 or WP_062701631.1 or WP_062702751.1 or WP_062703147.1

2. Cysteine synthase  Thiosulfate (AHSERL4), EC 2.5.1.47, 2.5.1.49, 4.2.99.8
   O-Acetyl-L-serine + Reduced thioredoxin + Thiosulfate <-> Acetate + L-Cysteine + H+ + Sulfite + Oxidized thioredoxin  (cytosol)
   Genes: WP_062699500.1

3. Cysteine Desulfhydrase (CYSDS), EC 4.4.1.8
   L-Cysteine + H2O -> Hydrogen sulfide + Ammonium + Pyruvate  (cytosol)
   Genes: WP_062696736.1 or WP_062698894.1 or WP_062700939.1

4. Cysteine synthase (CYSS), EC 2.5.1.65
   O-Acetyl-L-serine + Hydrogen sulfide -> Acetate + L-Cysteine + H+  (cytosol)
   Genes: WP_062699500.1 or WP_062699863.1

5. Cysteine desulfurase (CYSDSF)
   L-Cysteine -> L-Alanine + Sulfur  (cytosol)
   Genes: WP_062702751.1

6. Cysteine synthase (CYSS_2), EC 2.5.1.47, 2.5.1.65
   O-Acetyl-L-serine + Hydrogen sulfide -> Acetate + L-Cysteine  (cytosol)
   Genes: WP_062699500.1

7. Sulfate adenyltransferase (SADT2), EC 2.7.7.4
   ATP + GTP + H2O + Sulfate -> Adenosine 5'-phosphosulfate + GDP + Phosphate + Diphosphate  (cytosol)
   Genes: WP_062697363.1 or (WP_062699504.1 and WP_062699506.1)

8. Adenylyl-sulfate kinase (ADSK), EC 2.7.1.25
   Adenosine 5'-phosphosulfate + ATP -> ADP + H+ + 3'-Phosphoadenylyl sulfate  (cytosol)
   Genes: WP_062698513.1 or (WP_062699504.1 and WP_062699506.1)

9. Phosphoadenylyl-sulfate reductase (thioredoxin) (PAPSR), EC 1.8.4.8
   3'-Phosphoadenylyl sulfate + Reduced thioredoxin -> 2 H+ + Adenosine 3',5'-bisphosphate + Sulfite + Oxidized thioredoxin  (cytosol)
   Genes: WP_040995543.1

10. 3',5'-bisphosphate nucleotidase (BPNT), EC 3.1.3.7
   H2O + Adenosine 3',5'-bisphosphate -> AMP + Phosphate  (cytosol)
   Genes: WP_062700542.1

11. Serine O-acetyltransferase (SERAT), EC 2.3.1.30
   Acetyl-CoA + L-Serine <-> O-Acetyl-L-serine + CoA  (cytosol)
   Genes: WP_062699502.1

12. O-acetyl-L-serine sulfhydrylase (SLCYSS), EC 2.5.1.47
   O-Acetyl-L-serine + Thiosulfate -> Acetate + S-Sulfo-L-cysteine  (cytosol)
   Genes: WP_062699500.1